MapMan bin: Vesicle trafficking > multi-pathway trafficking regulation > clathrin coated vesicle (CCV) machinery > AP-1 trans-Golgi network cargo adaptor complex > small subunit sigma (AP1S)
Species: Cucumis sativus
Database: MapMan bin assignment (MapMan store resource 536)
Identifier: 22.5.1.2.4
Parent bin: Vesicle trafficking > multi-pathway trafficking regulation > clathrin coated vesicle (CCV) machinery > AP-1 trans-Golgi network cargo adaptor complex

Genes assigned to this bin (1):
- csav3_7g002260
